One subsystem of Hydrogenophaga_aromaticivorans_glc_nh3 (FreilichLab/Supplementary_methanogenesis), a genome-scale metabolic model of Hydrogenophaga aromaticivorans: 16 reactions and 12 genes.
The model file names no subsystems; reactions are grouped by the subsystem or pathway that their identifiers have in BiGG, VMH, KEGG or MetaCyc, so a group may be only a fragment of its pathway.

reaction | equation | compartment | EC | gene rule | PMID
Reaction Added from: gene association: original name:chorismate pyruvate-lyase (4-hydroxybenzoate-forming) added from:Rhodoferax_SEED_model | Pyruvate + 4-Hydroxybenzoate <=> Chorismate | cytosol_0 | 4.1.3.40 | - | -
Chorismate hydroxymutase | Chorismate => Isochorismate | cytosol_0 | 5.4.4.2, 5.4.99.6 | - | -
Reaction Added from: gene association: original name:3-(4-hydroxyphenyl)lactate hydro-lyase (4-coumarate-forming) added from:Rhodoferax_SEED_model | HPL <=> 4-Coumarate + H2O | cytosol_0 | 4.2.1.- | - | -
L-Tyrosine:2-oxoglutarate aminotransferase | L-Tyrosine + 2-Oxoglutarate <=> L-Glutamate + p-hydroxyphenylpyruvate | cytosol_0 | 2.6.1.1, 2.6.1.5, 2.6.1.57 | fig_6666666_941697_peg_1259 or fig_6666666_941697_peg_2363 or fig_6666666_941697_peg_462 | -
4 Hydroxyphenylpyruvate oxygen oxidoreductase hydroxylating decarboxylating | p-hydroxyphenylpyruvate + O2 <=> Homogentisate + CO2 | cytosol_0 | 1.13.11.27 | fig_6666666_941697_peg_220 or fig_6666666_941697_peg_5058 or fig_6666666_941697_peg_5059 | -
S adenosyl L methionine 3 all trans octaprenylbenzene 1 2 diol 2 O methyltransferase | 2-Octaprenyl-6-hydroxyphenol + S-Adenosyl-L-methionine <=> H+ + S-Adenosyl-homocysteine + 2-Octaprenyl-6-methoxyphenol | cytosol_0 | 2.1.1.222 | fig_6666666_941697_peg_5098 | -
3-demethylubiquinone-9 3-o-methyltransferase | 2-Octaprenyl-3-methyl-5-hydroxy-6-methoxy-1,4-benzoquinone + S-Adenosyl-L-methionine <=> S-Adenosyl-homocysteine + Ubiquinone-8 | cytosol_0 | 2.1.1.64 | fig_6666666_941697_peg_5098 | -
all trans octaprenyl diphosphate 4 hydroxybenzoate 3 octaprenyltransferase | 4-Hydroxybenzoate + Farnesylfarnesylgeraniol => 3-Octaprenyl-4-hydroxybenzoate + PPi | cytosol_0 | 2.5.1.-, 2.5.1.39 | fig_6666666_941697_peg_3939 | -
3 octaprenyl 4 hydroxybenzoate carboxy lyase | H+ + 3-Octaprenyl-4-hydroxybenzoate => CO2 + 2-Octaprenylphenol | cytosol_0 | 4.1.1.- | fig_6666666_941697_peg_721 | -
solanesyl-diphosphate:4-hydroxybenzoate nonaprenyltransferase | Solanesyl diphosphate + 4-Hydroxybenzoate <=> Nonaprenyl-4-hydroxybenzoate + PPi | cytosol_0 | 2.5.1.39 | fig_6666666_941697_peg_3939 | -
rxn03397_c0 | S-Adenosyl-L-methionine + 2-Octaprenyl-6-methoxy-1,4-benzoquinone => 2-Octaprenyl-3-methyl-6-methoxy-1,4-benzoquinone + H+ + S-Adenosyl-homocysteine | cytosol_0 | 2.1.1.201 | - | -
2 Octaprenyl 3 methyl 6 methoxy 1 4 benzoquinone NADPH2 oxygen oxidoreductase | 2-Octaprenyl-3-methyl-6-methoxy-1,4-benzoquinone + O2 + NADPH => 2-Octaprenyl-3-methyl-5-hydroxy-6-methoxy-1,4-benzoquinone + NADP + H2O | cytosol_0 | 1.14.13.- | - | -
1R 6R 6 hydroxy 2 succinylcyclohexa 2 4 diene 1 carboxylate hydrolyase 2 succinylbenzoate forming | SHCHC => Succinylbenzoate + H2O | cytosol_0 | 4.2.1.113 | - | -
O-Succinylbenzoate:CoA ligase (AMP-forming) | H+ + Succinylbenzoate + CoA + ATP => AMP + Succinylbenzoyl-CoA + PPi | cytosol_0 | 6.2.1.26 | - | -
4 2 carboxyphenyl 4 oxobutanoyl CoA dehydratase cyclizing | H+ + Succinylbenzoyl-CoA => 1,4-Dihydroxy-2-naphthoyl-CoA + H2O | cytosol_0 | 4.1.3.36 | fig_6666666_941697_peg_180 or fig_6666666_941697_peg_1476 or fig_6666666_941697_peg_1378 | -
Reaction Added from: gene association: original name:S-adenosyl-L-methionine:2-nonaprenyl-3-methyl-5-hydroxy-6-methoxy-1,4-benzoquinone 3-O-methyltransferase added from:Rhodoferax_SEED_model | 3-Demethylubiquinone-9 + S-Adenosyl-L-methionine => Ubiquinone-9 + S-Adenosyl-homocysteine | cytosol_0 | 2.1.1.64 | - | -

Genes: fig_6666666_941697_peg_180, fig_6666666_941697_peg_1476, fig_6666666_941697_peg_1378, fig_6666666_941697_peg_1259, fig_6666666_941697_peg_2363, fig_6666666_941697_peg_462, fig_6666666_941697_peg_5098, fig_6666666_941697_peg_3939, fig_6666666_941697_peg_721, fig_6666666_941697_peg_220, fig_6666666_941697_peg_5058, fig_6666666_941697_peg_5059

Subsystem: Ubiquinone and other terpenoid-quinone biosynthesis